Organism: Homo sapiens

Components:
HMGB3 (High mobility group protein B3, UniProt O15347)
EDF1 (Endothelial differentiation-related factor 1, UniProt O60869)
PLEK (Pleckstrin, UniProt P08567)
HMGB1 (High mobility group protein B1, UniProt P09429)
EIF4B (Eukaryotic translation initiation factor 4B, UniProt P23588)
DNMT1 (DNA (cytosine-5)-methyltransferase 1, UniProt P26358)
HMGB2 (High mobility group protein B2, UniProt P26583)
MAP4 (Microtubule-associated protein 4, UniProt P27816)
CALD1 (Caldesmon, UniProt Q05682)
FAM50A (Protein FAM50A, UniProt Q14320)
CNN3 (Calponin-3, UniProt Q15417)
ZBTB6 (Zinc finger and BTB domain-containing protein 6, UniProt Q15916)
LRRC47 (Leucine-rich repeat-containing protein 47, UniProt Q8N1G4)
TACO1 (Translational activator of cytochrome c oxidase 1, UniProt Q9BSH4)
RTF2 (Replication termination factor 2, UniProt Q9BY42)
API5 (Apoptosis inhibitor 5, UniProt Q9BZZ5)
FAM50B (Protein FAM50B, UniProt Q9Y247)

hu.MAP: huMAP3_11653.1
Evidence: machine learning method evidence used in automatic assertion (ECO:0008004)

Complex: Predicted complex API5-CALD1-CNN3-DNMT1 and others
Complex Portal accession: CPX-16401